Atp6v1d
Organism: Rattus norvegicus (translated from human by orthology)
Identifier: A0A8I6A161

Regulation collected from pathway and interaction resources:
Binding partners, no direction known: Tomm34 [HPRD, Lit-BM-17; PMID 11913976]; Vps52 [HuRI, IntAct; PMID 25416956, 32296183]